L-leucine biosynthesis in Caballeronia pedi

Class: Amino-acid biosynthesis. Proteins placed by automatic annotation (unreviewed entries).

Sub-pathway: L-leucine from 3-methyl-2-oxobutanoate
Step 1 of 4: 2-isopropylmalate synthase (EC 2.3.3.13). Genes: leuA (AWB80_00107, A0A157Z2E7), leuA (AWB80_04856, A0A158C9T1)
  3-methyl-2-oxobutanoate + acetyl-CoA + H2O = (2S)-2-isopropylmalate + CoA + H(+) [RHEA:21524]
Step 2 of 4: 3-isopropylmalate dehydratase (EC 4.2.1.33). Genes: AWB80_01370 (A0A157ZVT7), AWB80_01369 (A0A157ZXH2), leuC (AWB80_04507, A0A158C2L2), leuD (AWB80_04506, A0A158C2P3), leuD (AWB80_05320, A0A158CIK5), leuC (AWB80_05319, A0A158CL16), AWB80_05895 (A0A158CV35), leuD (AWB80_05896, A0A158CWE3), AWB80_07838 (A0A158E068), AWB80_07837 (A0A158E075)
  (2R,3S)-3-isopropylmalate = (2S)-2-isopropylmalate [RHEA:32287]
Step 3 of 4: 3-isopropylmalate dehydrogenase (EC 1.1.1.85). Genes: leuB (AWB80_04505, A0A158C2L7), leuB (AWB80_05321, A0A158CIQ8), leuB (AWB80_07836, A0A158E084)
  (2R,3S)-3-isopropylmalate + NAD(+) = 4-methyl-2-oxopentanoate + CO2 + NADH [RHEA:32271]
Step 4 of 4: branched-chain-amino-acid transaminase (EC 2.6.1.42). Genes: ilvE (AWB80_00351, A0A157Z6N1)
  L-leucine + 2-oxoglutarate = 4-methyl-2-oxopentanoate + L-glutamate [RHEA:18321]
  L-valine + 2-oxoglutarate = 3-methyl-2-oxobutanoate + L-glutamate [RHEA:24813]
  L-isoleucine + 2-oxoglutarate = (S)-3-methyl-2-oxopentanoate + L-glutamate [RHEA:24801]
Step 4 of 4: branched-chain-amino-acid transaminase (EC 2.6.1.42). Genes: AWB80_01090 (A0A157ZPA3)
  L-valine + 2-oxoglutarate = 3-methyl-2-oxobutanoate + L-glutamate [RHEA:24813]
  L-isoleucine + 2-oxoglutarate = (S)-3-methyl-2-oxopentanoate + L-glutamate [RHEA:24801]
  L-leucine + 2-oxoglutarate = 4-methyl-2-oxopentanoate + L-glutamate [RHEA:18321]
